Pathway: Steroid biosynthesis - Buceros rhinoceros silvestris (rhinoceros hornbill)
KEGG pathway brhi00100
Organism: Buceros rhinoceros silvestris (rhinoceros hornbill) (Eukaryotes > Animals > Birds > other Telluraves)
Derived from the reference map by orthology, which does not show that the pathway is active here.
Class: Metabolism > Lipid metabolism

[Cholesterol biosynthesis, FPP => cholesterol (module M00101, partly present)]
1. trans,trans-Farnesyl diphosphate => Presqualene diphosphate. Reaction R00702. No gene is listed for this step.
2. Presqualene diphosphate => Squalene. Reaction R02872. No gene is listed for this step.
3. Squalene => (S)-2,3-Epoxysqualene. Squalene + Oxygen + [Reduced NADPH---hemoprotein reductase] <=> (S)-2,3-Epoxysqualene + [Oxidized NADPH---hemoprotein reductase] + H2O (R02874, EC 1.14.14.17). Catalysed by squalene monooxygenase: SQLE (104489273).
4. (S)-2,3-Epoxysqualene <=> Lanosterol (R03199, EC 5.4.99.7). Catalysed by lanosterol synthase: LSS (104491306).
5. Lanosterol => 4,4-Dimethyl-5alpha-cholesta-8,14,24-trien-3beta-ol. Lanosterol + 3 [Reduced NADPH---hemoprotein reductase] + 3 Oxygen <=> 4,4-Dimethyl-5alpha-cholesta-8,14,24-trien-3beta-ol + Formate + 3 [Oxidized NADPH---hemoprotein reductase] + 4 H2O (R05640, EC 1.14.14.154). Catalysed by sterol 14alpha-demethylase: 104488971.
6. 4,4-Dimethyl-5alpha-cholesta-8,14,24-trien-3beta-ol => 14-Demethyllanosterol. 14-Demethyllanosterol + NADP+ <=> 4,4-Dimethyl-5alpha-cholesta-8,14,24-trien-3beta-ol + NADPH + H+ (R05639, EC 1.3.1.70). Catalysed by Delta14-sterol reductase (lamin-B receptor): LBR (104500354).
7. 14-Demethyllanosterol => 4alpha-Methylzymosterol-4-carboxylate. 14-Demethyllanosterol + 6 Ferrocytochrome b5 + 3 Oxygen + 6 H+ <=> 4alpha-Methylzymosterol-4-carboxylate + 6 Ferricytochrome b5 + 4 H2O (R07509, EC 1.14.18.9). Catalysed by methylsterol monooxygenase: MSMO1 (104498919).
8. 4alpha-Methylzymosterol-4-carboxylate => 3-Keto-4-methylzymosterol. 4alpha-Methylzymosterol-4-carboxylate + NADP+ <=> 3-Keto-4-methylzymosterol + NADPH + H+ + CO2 (R07494, EC 1.1.1.170). Catalysed by sterol-4alpha-carboxylate 3-dehydrogenase (decarboxylating): NSDHL (104501802).
9. 3-Keto-4-methylzymosterol => 4alpha-Methylzymosterol. 3-Keto-4-methylzymosterol + NADPH + H+ <=> 4alpha-Methylzymosterol + NADP+ (R07495, EC 1.1.1.270). Catalysed by 17beta-estradiol 17-dehydrogenase / 3beta-hydroxysteroid 3-dehydrogenase: HSD17B7 (104499853).
10. 4alpha-Methylzymosterol => 4alpha-Carboxy-5alpha-cholesta-8,24-dien-3beta-ol. 4alpha-Methylzymosterol + 6 Ferrocytochrome b5 + 3 Oxygen + 6 H+ <=> 4alpha-Carboxy-5alpha-cholesta-8,24-dien-3beta-ol + 6 Ferricytochrome b5 + 4 H2O (R12403, EC 1.14.18.9). Catalysed by methylsterol monooxygenase: MSMO1.
11. 4alpha-Carboxy-5alpha-cholesta-8,24-dien-3beta-ol => Zymosterone. 4alpha-Carboxy-5alpha-cholesta-8,24-dien-3beta-ol + NADP+ <=> Zymosterone + NADPH + H+ + CO2 (R12404, EC 1.1.1.170). Catalysed by sterol-4alpha-carboxylate 3-dehydrogenase (decarboxylating): NSDHL.
12. Zymosterone => Zymosterol. Zymosterone + NADPH + H+ <=> Zymosterol + NADP+ (R12405, EC 1.1.1.270). Catalysed by 17beta-estradiol 17-dehydrogenase / 3beta-hydroxysteroid 3-dehydrogenase: HSD17B7.
13. Zymosterol <=> 5alpha-Cholest-8-en-3beta-ol. Zymosterol + NADPH + H+ <=> 5alpha-Cholest-8-en-3beta-ol + NADP+ (R07498, EC 1.3.1.72). Catalysed by Delta24-sterol reductase: DHCR24 (104489716).
14. 5alpha-Cholest-8-en-3beta-ol => Lathosterol. Reaction R03353. No gene is listed for this step.
15. Lathosterol => 7-Dehydrocholesterol. Lathosterol + 2 Ferrocytochrome b5 + Oxygen + 2 H+ <=> 7-Dehydrocholesterol + 2 Ferricytochrome b5 + 2 H2O (R07215, EC 1.14.19.20). Catalysed by Delta7-sterol 5-desaturase: SC5D (104500149).
16. 7-Dehydrocholesterol => Cholesterol. Cholesterol + NAD+ <=> 7-Dehydrocholesterol + NADH + H+ (R01451, EC 1.3.1.21). Catalysed by 7-dehydrocholesterol reductase: DHCR7 (104491072). Alternatively: Cholesterol + NADP+ <=> 7-Dehydrocholesterol + NADPH + H+ (R01456, EC 1.3.1.21). Catalysed by 7-dehydrocholesterol reductase: DHCR7.

[Further reactions]
Obtusifoliol => 4alpha-Methyl-5alpha-ergosta-8,14,24(28)-trien-3beta-ol. Obtusifoliol + 3 [Reduced NADPH---hemoprotein reductase] + 3 Oxygen <=> 4alpha-Methyl-5alpha-ergosta-8,14,24(28)-trien-3beta-ol + Formate + 3 [Oxidized NADPH---hemoprotein reductase] + 4 H2O (R05731, EC 1.14.14.154). Catalysed by sterol 14alpha-demethylase: 104488971.
Delta7-Avenasterol => 5-Dehydroavenasterol. Delta7-Avenasterol + 2 Ferrocytochrome b5 + Oxygen + 2 H+ <=> 5-Dehydroavenasterol + 2 Ferricytochrome b5 + 2 H2O (R07486, EC 1.14.19.20). Catalysed by Delta7-sterol 5-desaturase: SC5D.
5-Dehydroavenasterol <=> Isofucosterol (R07487, EC 1.3.1.21). Catalysed by 7-dehydrocholesterol reductase: DHCR7.
Isofucosterol => beta-Sitosterol. Isofucosterol + NADPH + H+ <=> beta-Sitosterol + NADP+ (R07488, EC 1.3.1.-). Catalysed by Delta24-sterol reductase: DHCR24.
Episterol => 5-Dehydroepisterol. Episterol + 2 Ferrocytochrome b5 + Oxygen + 2 H+ <=> 5-Dehydroepisterol + 2 Ferricytochrome b5 + 2 H2O (R07491, EC 1.14.19.20). Catalysed by Delta7-sterol 5-desaturase: SC5D.
5-Dehydroepisterol <=> 24-Methylenecholesterol (R07492, EC 1.3.1.21). Catalysed by 7-dehydrocholesterol reductase: DHCR7.
24-Methylenecholesterol => Campesterol. 24-Methylenecholesterol + NADPH + H+ <=> Campesterol + NADP+ (R07493, EC 1.3.1.-). Catalysed by Delta24-sterol reductase: DHCR24.
Vitamin D3 => Calcidiol. Calcidiol + [Oxidized NADPH---hemoprotein reductase] + H2O <=> Vitamin D3 + [Reduced NADPH---hemoprotein reductase] + Oxygen (R03611, EC 1.14.14.24). Catalysed by vitamin D 25-hydroxylase: 104497814.
Episterol => 5,7,24(28)-Ergostatrienol. Episterol + 2 Ferrocytochrome b5 + Oxygen + 2 H+ <=> 5,7,24(28)-Ergostatrienol + 2 Ferricytochrome b5 + 2 H2O (R07505). Catalysed by Delta7-sterol 5-desaturase: SC5D.
24-Methylenecholesterol => 24-epi-Campesterol. 24-Methylenecholesterol + NADPH + H+ <=> 24-epi-Campesterol + NADP+ (R11096, EC 1.3.1.-). Catalysed by Delta24-sterol reductase: DHCR24.
Lanosterol <=> 24,25-Dihydrolanosterol. Lanosterol + NADPH + H+ <=> 24,25-Dihydrolanosterol + NADP+ (R03689, EC 1.3.1.72). Catalysed by Delta24-sterol reductase: DHCR24.
Lanosterol => 4,4-Dimethyl-5alpha-cholesta-8,14,24-trien-3beta-ol. Lanosterol + 6 Reduced ferredoxin + 6 H+ + 3 Oxygen <=> 4,4-Dimethyl-5alpha-cholesta-8,14,24-trien-3beta-ol + Formate + 6 Oxidized ferredoxin + 4 H2O (R12323, EC 1.14.15.36). Catalysed by sterol 14alpha-demethylase: 104488971.
14-Demethyllanosterol <=> 4,4-Dimethyl-5alpha-cholesta-8-en-3beta-ol. 14-Demethyllanosterol + NADPH + H+ <=> 4,4-Dimethyl-5alpha-cholesta-8-en-3beta-ol + NADP+ (R07499, EC 1.3.1.72). Catalysed by Delta24-sterol reductase: DHCR24.
7-Dehydrodesmosterol <=> 7-Dehydrocholesterol. 7-Dehydrodesmosterol + NADPH + H+ <=> 7-Dehydrocholesterol + NADP+ (R07507, EC 1.3.1.72). Catalysed by Delta24-sterol reductase: DHCR24.
Lathosterol <=> 5alpha-Cholesta-7,24-dien-3beta-ol. Lathosterol + NADP+ <=> 5alpha-Cholesta-7,24-dien-3beta-ol + NADPH + H+ (R05703, EC 1.3.1.72). Catalysed by Delta24-sterol reductase: DHCR24.
Cholesterol <=> Desmosterol. Cholesterol + NADP+ <=> Desmosterol + H+ + NADPH (R01457, EC 1.3.1.72). Catalysed by Delta24-sterol reductase: DHCR24.
Cholesterol <=> Cholesterol ester. Acyl-CoA + Cholesterol <=> CoA + Cholesterol ester (R01461, EC 2.3.1.26). Catalysed by sterol O-acyltransferase: SOAT1 (104500815).
Cholesterol ester => Cholesterol. Cholesterol ester + H2O <=> Cholesterol + Fatty acid (R01462, EC 3.1.1.13). Catalysed by lysosomal acid lipase/cholesteryl ester hydrolase: 104487885, LIPA (104493610), 104494368; bile salt-stimulated lipase: CEL (104490447).
Calcidiol => Secalciferol. Calcidiol + 2 Reduced adrenal ferredoxin + 2 H+ + Oxygen <=> Secalciferol + 2 Oxidized adrenal ferredoxin + H2O (R09516, EC 1.14.15.16). Catalysed by vitamin D3 24-hydroxylase: 104499916.
Calcitriol => Calcitetrol. Calcitriol + 2 Reduced adrenal ferredoxin + 2 H+ + Oxygen <=> Calcitetrol + 2 Oxidized adrenal ferredoxin + H2O (R09515, EC 1.14.15.16). Catalysed by vitamin D3 24-hydroxylase: 104499916.
